Organism: Streptomyces vietnamensis. Proteins placed by automatic annotation (unreviewed entries).

Sub-pathway: L-seryl-tRNA(Sec) from L-serine and tRNA(Sec)
Step 1 of 1: serine--tRNA ligase (EC 6.1.1.11). Genes: serS (SVTN_19375, A0A0B5HW96)
  tRNA(Ser) + L-serine + ATP = L-seryl-tRNA(Ser) + AMP + diphosphate + H(+) [RHEA:12292]
  tRNA(Sec) + L-serine + ATP = L-seryl-tRNA(Sec) + AMP + diphosphate + H(+) [RHEA:42580]

Pathway: selenocysteinyl-tRNA(Sec) biosynthesis (aminoacyl-trna biosynthesis) in Streptomyces vietnamensis.
